Organism: Chenopodium quinoa
Source: MapMan bin assignment (PLAZA 5.0)

Genes assigned to this bin (3):
- LOC110684315 (protein HOTHEAD-like)
- AUR62009824
- AUR62038136

MapMan bin: Cell wall organisation > cutin and suberin > cuticular lipid formation > omega-hydroxy fatty acyl dehydrogenase
Identifier: 21.9.1.4
Parent bin: Cell wall organisation > cutin and suberin > cuticular lipid formation
